Organism: Triticum dicoccoides
Source: MapMan bin assignment (PLAZA 5.0)

Genes assigned to this bin (3):
- LOC119362823 (pyruvate dehydrogenase (acetyl-transferring) kinase, mitochondrial-like)
- TRIDC2AG018890
- TRIDC4BG034620

MapMan bin: Cellular respiration > pyruvate oxidation > mitochondrial pyruvate dehydrogenase complex > regulation > pyruvate dehydrogenase kinase
Identifier: 2.2.1.4.1
Parent bin: Cellular respiration > pyruvate oxidation > mitochondrial pyruvate dehydrogenase complex > regulation
